Fatty Acid Metabolism in Thermosediminibacter oceani DSM 16646
Subsystem of EMBL GEMs Thermosediminibacter oceani DSM 16646, a genome-scale metabolic model of Thermosediminibacter oceani DSM 16646. It holds 4 reactions.
The model file names no subsystems; reactions are grouped by the subsystem or pathway that their identifiers have in BiGG, VMH, KEGG or MetaCyc, so a group may be only a fragment of its pathway.

- ATP + 7 CoA + 6 FAD + 6 H2O + 6 NAD+ + Tetradecanoate (n-C14:0) → 7 Acetyl-CoA + AMP + 6 FADH2 + 6 H+ + 6 NADH + Diphosphate in the cytosol. Fatty acid oxidation (tetradecanoate), no gene assigned.
- ATP + 9 CoA + 7 FAD + 8 H2O + 8 NAD+ + Octadecenoate (n-C18:1) → 9 Acetyl-CoA + AMP + 7 FADH2 + 8 H+ + 8 NADH + Diphosphate in the cytosol. FAO10, no gene assigned.
- ATP + 9 CoA + 8 FAD + 8 H2O + 8 NAD+ + Octadecanoate (n-C18:0) → 9 Acetyl-CoA + AMP + 8 FADH2 + 8 H+ + 8 NADH + Diphosphate in the cytosol. Fatty acid oxidation (octadecanoate), no gene assigned.
- H2O + Phosphatidyl 1D myo inositol → 1,2-Diacyl-sn-glycerol (dihexadecanoyl, n-C16:0) + H+ + 1D-myo-Inositol 1-phosphate in the cytosol. PLCD, no gene assigned.